L-arginine biosynthesis in Mycolicibacterium parafortuitum

Class: Amino-acid biosynthesis. Proteins placed by automatic annotation (unreviewed entries).

Sub-pathway: N(2)-acetyl-L-ornithine from L-glutamate
Step 1 of 4: amino-acid N-acetyltransferase (EC 2.3.1.1); glutamate N-acetyltransferase (EC 2.3.1.35). Genes: argJ (MPP7335_04315, A0A375YNA0)
  L-glutamate + acetyl-CoA = N-acetyl-L-glutamate + CoA + H(+) [RHEA:24292]
  N(2)-acetyl-L-ornithine + L-glutamate = N-acetyl-L-glutamate + L-ornithine [RHEA:15349]
Step 2 of 4: acetylglutamate kinase (EC 2.7.2.8). Genes: argB (MPP7335_04314, A0A375YN56)
  N-acetyl-L-glutamate + ATP = N-acetyl-L-glutamyl 5-phosphate + ADP [RHEA:14629]
Step 3 of 4: N-acetyl-gamma-glutamyl-phosphate reductase (EC 1.2.1.38). Genes: argC (MPP7335_04316, A0A375YN80)
  N-acetyl-L-glutamate 5-semialdehyde + phosphate + NADP(+) = N-acetyl-L-glutamyl 5-phosphate + NADPH + H(+) [RHEA:21588]
Step 4 of 4: acetylornithine transaminase (EC 2.6.1.11). Genes: argD (MPP7335_04313, A0A375YNC4)
  N(2)-acetyl-L-ornithine + 2-oxoglutarate = N-acetyl-L-glutamate 5-semialdehyde + L-glutamate [RHEA:18049]

Sub-pathway: carbamoyl phosphate from bicarbonate
Step 1 of 1: carbamoyl-phosphate synthase (glutamine-hydrolyzing) (EC 6.3.5.5). Genes: carA (MPP7335_03555, A0A375YL76)
  hydrogencarbonate + L-glutamine + 2 ATP + H2O = carbamoyl phosphate + L-glutamate + 2 ADP + phosphate + 2 H(+) [RHEA:18633]
  L-glutamine + H2O = L-glutamate + NH4(+) [RHEA:15889]
Step 1 of 1: carbamoyl-phosphate synthase (glutamine-hydrolyzing) (EC 6.3.5.5); carbamoyl-phosphate synthase (ammonia) (EC 6.3.4.16). Genes: carB (MPP7335_03556, A0A375YKZ3)
  hydrogencarbonate + L-glutamine + 2 ATP + H2O = carbamoyl phosphate + L-glutamate + 2 ADP + phosphate + 2 H(+) [RHEA:18633]
  hydrogencarbonate + NH4(+) + 2 ATP = carbamoyl phosphate + 2 ADP + phosphate + 2 H(+) [RHEA:18029]

Sub-pathway: L-arginine from L-ornithine and carbamoyl phosphate
Step 2 of 3: argininosuccinate synthase (EC 6.3.4.5). Genes: argG (MPP7335_04310, A0A375YN36)
  L-citrulline + L-aspartate + ATP = 2-(N(omega)-L-arginino)succinate + AMP + diphosphate + H(+) [RHEA:10932]
Step 3 of 3: argininosuccinate lyase (EC 4.3.2.1). Genes: argH (MPP7335_04309, A0A375YN17)
  2-(N(omega)-L-arginino)succinate = fumarate + L-arginine [RHEA:24020]

Not placed at a step:
Other members. Genes: argR (MPP7335_04311, A0A375YN04)
